A KEGG organism pathway
Organism: Neomonachus schauinslandi (Hawaiian monk seal) (Eukaryotes > Animals > Mammals > Carnivora)
Projected from a reference pathway through KEGG orthologs, so not all of it need apply to this organism.

[Interactions and regulation (reference wiring, genes placed by orthology)]
* L-Noradrenaline activates ADRB1/ADRB2/ADRB3 and ADRA1A/ADRA1B/ADRA1D.
* ADRB1/ADRB2/ADRB3 activates 110569839 [GNAS]/110569914 [GNAS].
* 110569839 [GNAS]/110569914 [GNAS] activates ADCY1 group (ADCY1, ADCY2, ADCY3, ADCY4, ADCY5, ADCY6, ADCY7, ADCY8, ADCY9).
* ADCY1 group activates 3',5'-Cyclic AMP.
* 3',5'-Cyclic AMP activates PRKACB/PRKACA.
* PRKACB/PRKACA acts indirectly on VAMP2.
* ADRA1A/ADRA1B/ADRA1D activates 110579709 [GNAQ].
* 110579709 [GNAQ] activates PLCB3 group (PLCB3, PLCB1, PLCB4, PLCB2).
* PLCB3 group activates Diacylglycerol and D-myo-Inositol 1,4,5-trisphosphate.
* Diacylglycerol activates PRKCA/PRKCB/PRKCG.
* D-myo-Inositol 1,4,5-trisphosphate activates ITPR1/ITPR2/ITPR3.
* Acetylcholine activates CHRM3.
* CHRM3 activates 110579709 [GNAQ].
* Calcium cation activates CALM1 group (CALM1, CALM3, CALML6, CALML4, CALML5, CALM2, 110580773 [CALM], 110586587 [CALM], 110592076 [CALM], 110592156 [CALM], 110592210 [CALM]).
* Calcium cation acts indirectly on KCNN4, KCNMA1, BEST2 and AQP5.
* CALM1 group activates NOS1.
* NOS1 activates Nitric oxide.
* Nitric oxide activates GUCY1A2 group (GUCY1A2, GUCY1A1, GUCY1B1, 110579802 [GUCY1B]).
* GUCY1A2 group activates 3',5'-Cyclic GMP.
* 3',5'-Cyclic GMP activates PRKG1/PRKG2.
* PRKG1/PRKG2 activates CD38/BST1.
* CD38/BST1 activates Cyclic ADP-ribose.
* Cyclic ADP-ribose activates RYR3.
* AQP5 changes state to AQP5.

[Genes]
* 110580499: alpha-amylase [K01176; EC 3.2.1.1]
* CD38 (110571283): ADP-ribosyl cyclase/cyclic ADP-ribose hydrolase 1 [K01242; EC 3.2.2.6, 2.4.99.20]
* FXYD2 (110586251): sodium\/potassium-transporting ATPase subunit gamma [K01538]
* ATP1A2 (110573336): sodium\/potassium-transporting ATPase subunit alpha-2 [K01539; EC 7.2.2.13]
* 110573415: sodium\/potassium-transporting ATPase subunit alpha-4 isoform X1 [K01539; EC 7.2.2.13]
* ATP1A1 (110580523): sodium\/potassium-transporting ATPase subunit alpha-1 isoform X1 [K01539; EC 7.2.2.13]
* ATP1A3 (110582287): sodium\/potassium-transporting ATPase subunit alpha-3 [K01539; EC 7.2.2.13]
* ATP1B3 (110570633): sodium/potassium-transporting ATPase subunit beta-3 [K01540]
* ATP1B1 (110574151): sodium/potassium-transporting ATPase subunit beta-1 [K01540]
* ATP1B4 (110576864): protein ATP1B4 isoform X1 [K01540]
* ATP1B2 (110584657): sodium/potassium-transporting ATPase subunit beta-2 [K01540]
* 110585337: sodium/potassium-transporting ATPase subunit beta-3-like [K01540]
* CALM1 (110571658): calmodulin-1 [K02183]
* CALM3 (110572919): calmodulin-3 [K02183]
* CALML6 (110575336): calmodulin-like protein 6 [K02183]
* 110580773: calmodulin-A-like [K02183]
* CALML4 (110583920): LOW QUALITY PROTEIN: calmodulin-like protein 4 [K02183]
* CALML5 (110586535): calmodulin-like protein 5 [K02183]
* 110586587: calmodulin-like protein 3 [K02183]
* CALM2 (110590483): calmodulin-2 isoform X1 [K02183]
* 110592076: calmodulin-1-like [K02183]
* 110592156: calmodulin-like [K02183]
* 110592210: calmodulin-1-like [K02183]
* PRKCA (110570410): protein kinase C alpha type [K02677; EC 2.7.11.13]
* CHRM3 (110586035): muscarinic acetylcholine receptor M3 [K04131]
* ADRA1A (110588511): alpha-1A adrenergic receptor isoform X1 [K04135]
* ADRA1B (110587650): alpha-1B adrenergic receptor [K04136]
* ADRA1D (110579685): alpha-1D adrenergic receptor [K04137]
* ADRB1 (110589497): beta-1 adrenergic receptor [K04141]
* ADRB2 (110586677): beta-2 adrenergic receptor [K04142]
* ADRB3 (110573082): beta-3 adrenergic receptor isoform X1 [K04143]
* PRKACB (110580659): cAMP-dependent protein kinase catalytic subunit beta [K04345; EC 2.7.11.11]
* PRKACA (110594123): cAMP-dependent protein kinase catalytic subunit alpha isoform X1 [K04345; EC 2.7.11.11]
* 110569839: neuroendocrine secretory protein 55 [K04632]
* 110569914: guanine nucleotide-binding protein G(s) subunit alpha isoforms XLas isoform X1 [K04632]
* 110579709: guanine nucleotide-binding protein G(q) subunit alpha [K04634]
* KCNMA1 (110589197): calcium-activated potassium channel subunit alpha-1 isoform X1 [K04936]
* KCNN4 (110572747): intermediate conductance calcium-activated potassium channel protein 4 [K04945]
* ITPR1 (110584934): inositol 1,4,5-trisphosphate receptor type 1 isoform X1 [K04958]
* ITPR2 (110580957): inositol 1,4,5-trisphosphate receptor type 2 [K04959]
* ITPR3 (110575641): inositol 1,4,5-trisphosphate receptor type 3 isoform X1 [K04960]
* RYR3 (110585262): ryanodine receptor 3 [K04963]
* TRPV6 (110582915): transient receptor potential cation channel subfamily V member 6 isoform X1 [K04975]
* SLC9A1 (110575192): sodium/hydrogen exchanger 1 [K05742]
* ATP2B3 (110574545): P-type Ca2+ transporter type 2B [K05850; EC 7.2.2.10]
* ATP2B4 (110577271): P-type Ca2+ transporter type 2B [K05850; EC 7.2.2.10]
* ATP2B1 (110577878): P-type Ca2+ transporter type 2B [K05850; EC 7.2.2.10]
* ATP2B2 (110585076): P-type Ca2+ transporter type 2B [K05850; EC 7.2.2.10]
* PLCB3 (110575943): 1-phosphatidylinositol 4,5-bisphosphate phosphodiesterase beta-3 isoform X1 [K05858; EC 3.1.4.11]
* PLCB1 (110579316): 1-phosphatidylinositol 4,5-bisphosphate phosphodiesterase beta-1 [K05858; EC 3.1.4.11]
* PLCB4 (110579349): 1-phosphatidylinositol 4,5-bisphosphate phosphodiesterase beta-4 isoform X1 [K05858; EC 3.1.4.11]
* PLCB2 (110585213): 1-phosphatidylinositol 4,5-bisphosphate phosphodiesterase beta-2 isoform X1 [K05858; EC 3.1.4.11]
* PRKG1 (110585983): cGMP-dependent protein kinase 1 isoform X1 [K07376; EC 2.7.11.12]
* ADCY1 (110592662): adenylate cyclase type 1 [K08041; EC 4.6.1.1]
* ADCY2 (110591563): adenylate cyclase type 2 [K08042; EC 4.6.1.1]
* ADCY3 (110587205): adenylate cyclase type 3 isoform X1 [K08043; EC 4.6.1.1]
* ADCY4 (110585498): adenylate cyclase type 4 [K08044; EC 4.6.1.1]
* ADCY5 (110582647): adenylate cyclase type 5 [K08045; EC 4.6.1.1]
* ADCY6 (110593651): adenylate cyclase type 6 [K08046; EC 4.6.1.1]
* ADCY7 (110593510): adenylate cyclase type 7 [K08047; EC 4.6.1.1]
* ADCY8 (110578940): adenylate cyclase type 8 [K08048; EC 4.6.1.1]
* ADCY9 (110588085): adenylate cyclase type 9 [K08049; EC 4.6.1.1]
* AQP5 (110593514): aquaporin-5 [K09867]
* SLC12A2 (110591279): solute carrier family 12 member 2 isoform X1 [K10951]
* GUCY1A2 (110586391): guanylate cyclase soluble subunit alpha-2 [K12318; EC 4.6.1.2]
* GUCY1A1 (110588539): guanylate cyclase soluble subunit alpha-1 isoform X1 [K12318; EC 4.6.1.2]
* 110579802: guanylate cyclase soluble subunit beta [K12319; EC 4.6.1.2]
* GUCY1B1 (110588392): guanylate cyclase soluble subunit beta-1 [K12319; EC 4.6.1.2]
* LPO (110593005): lactoperoxidase [K12550; EC 1.11.1.7]
* NOS1 (110588225): nitric oxide synthase, brain isoform X1 [K13240; EC 1.14.13.39]
* VAMP2 (110584527): vesicle-associated membrane protein 2 [K13504]
* SLC4A2 (110582955): solute carrier family 4 (anion exchanger), member 2 [K13855]
* BEST2 (110593938): bestrophin-2 [K13879]
* CST3 (110590009): cystatin-C [K13899]
* DMBT1 (110592736): deleted in malignant brain tumors 1 protein [K13912]
* 110592739: deleted in malignant brain tumors 1 protein [K13912]
* LYZ (110570560): lysozyme C [K13915; EC 3.2.1.17]
* 110593521: lysozyme C, milk isozyme-like [K13915; EC 3.2.1.17]
* CAMP (110577659): cathelicidin antimicrobial peptide [K13916]
* BST1 (110581065): ADP-ribosyl cyclase/cyclic ADP-ribose hydrolase 2 [K18152; EC 3.2.2.6, 2.4.99.20]
* PRKG2 (110591456): cGMP-dependent protein kinase 2 [K19477; EC 2.7.11.12]
* PRKCB (110577506): protein kinase C beta type [K19662; EC 2.7.11.13]
* PRKCG (110573626): protein kinase C gamma type [K19663; EC 2.7.11.13]

The pathway described above: Salivary secretion - Neomonachus schauinslandi (Hawaiian monk seal)
KEGG pathway nsu04970
Class: Organismal Systems > Digestive system
